MapMan bin: Lipid metabolism > sphingolipid biosynthesis > ketosphinganine reductase (TSC10)
Species: Phyllostachys edulis
Database: MapMan bin assignment (PLAZA 5.0)
Identifier: 5.4.3
Parent bin: Lipid metabolism > sphingolipid biosynthesis

Genes assigned to this bin (3):
- PH02Gene03766
- PH02Gene10857
- PH02Gene22058
